Streptomyces sp. A02

Carbohydrate-active enzymes of this genome, by CAZy family (locus or protein name [GenBank protein]).
Taxonomy ID: 1403539
Lineage: cellular organisms; Bacteria; Bacillati; Actinomycetota; Actinomycetes; Kitasatosporales; Streptomycetaceae; Streptomyces; unclassified Streptomyces
Glycoside Hydrolases (GH) in 87 proteins; GlycosylTransferases (GT) in 81 proteins; Polysaccharide Lyases (PL) in 2 proteins; Carbohydrate Esterases (CE) in 7 proteins; Auxiliary Activitys (AA) in 3 proteins; Carbohydrate-Binding Modules (CBM) in 15 proteins

GH1 (1): T261_5536 [AJT67157.3]
GH2 (1): T261_1047 [AJT62735.1]
GH3 (4): T261_5328 [AJT66954.1]; T261_1510 [AJT63196.3]; T261_2813 [AJT64486.1]; T261_5668 [AJT67285.1]
GH4 (2): T261_5526 [AJT67147.1]; T261_5403 [AJT67028.1]
GH5 (2): T261_7793 [AJT69390.1]; T261_0639 [AJT62328.1]
GH13 (8): T261_8471 [AJT70064.1]; T261_5925 [AJT67541.1]; T261_2631 [AJT64305.1]; T261_1989 [AJT63674.3]; T261_2630 [AJT64304.1]; T261_1683 [AJT63368.3]; T261_1023 [AJT62711.3]; T261_5920 [AJT67536.1]
GH15 (3): T261_6393 [AJT68005.1]; T261_0407 [AJT62097.1]; T261_6314 [AJT67929.1]
GH16 (1): T261_6391 [AJT68003.3]
GH18 (7): T261_8161 [AJT69757.3]; T261_3043 [AJT64714.2]; T261_0176 [AJT61868.3]; T261_5300 [AJT66927.1]; T261_0667 (fragment) [AJT62356.1]; T261_8017 [AJT69614.3]; T261_1086 [AJT62774.1]
GH20 (3): T261_5157 [AJT66789.1]; T261_3164 [AJT64834.3]; T261_5311 [AJT66937.3]
GH23 (1): T261_3606 (fragment) [AJT65274.3]
GH25 (4): T261_2742 [AJT64415.1]; T261_2611 [AJT64285.1]; T261_1366 [AJT63052.1]; T261_0633 [AJT62322.1]
GH27 (2): T261_6922 [AJT68524.2]; T261_7147 [AJT68749.1]
GH30 (1): T261_1135 [AJT62823.3]
GH31 (1): T261_7215 [AJT68817.1]
GH33 (3): T261_6984 [AJT68586.1]; neuraminidase [AJT63325.1]; T261_5894 [AJT67510.3]
GH35 (1): T261_8465 [AJT70058.3]
GH38 (2): T261_0641 [AJT62330.1]; T261_1889 [AJT63574.1]
GH42 (1): T261_4950 [AJT66587.1]
GH46 (1): T261_1844 [AJT63529.1]
GH55 (1): T261_8018 [AJT69615.3]
GH64 (1): T261_6392 [AJT68004.1]
GH65 (1): T261_7404 [AJT69002.1]
GH65+CBM32 (1): T261_5324 [AJT66950.1]
GH77 (1): T261_5412 [AJT67037.1]
GH84 (1): T261_1828 [AJT63513.1]
GH84+CBM32 (1): T261_5410 [AJT67035.3]
GH85 (1): T261_0640 (fragment) [AJT62329.1]
GH89+CBM108 (1): T261_5940 [AJT67556.3]
GH92 (2): T261_1110 [AJT62798.3]; T261_2051 [AJT63736.1]
GH101 (1): T261_6164 [AJT67780.3]
GH109 (1): T261_1025 [AJT62713.1]
GH136 (1): T261_0009 [AJT61702.1]
GH154 (1): T261_4723 [AJT66362.3]
GH171 (1): T261_6524 [AJT68136.3]
GH176 (1): T261_2263 [AJT63946.3]
GH178 (1): T261_5770 [AJT67386.1]
GH184 (3): T261_0816 [AJT62505.1]; T261_2923 [AJT64594.1]; T261_7077 [AJT68679.1]
GHnc (8): T261_3019 [AJT64690.1]; T261_1741 [AJT63426.1]; T261_6349 [AJT67964.1]; T261_0632 [AJT62321.3]; T261_6413 [AJT68025.2]; T261_6185 [AJT67800.3]; T261_5605 [AJT67225.1]; T261_0630 [AJT62319.1]
GHnc+CBM50 (4): T261_4993 [AJT66629.1]; T261_1128 [AJT62816.3]; T261_4992 [AJT66628.3]; T261_4160 [AJT65815.1]
GT1 (19): T261_7954 [AJT69551.1]; T261_6854 [AJT68456.1]; T261_7517 [AJT69115.1]; T261_0961 [AJT62649.1]; T261_6847 [AJT68449.1]; T261_8521 (fragment) [AJT70113.3]; T261_6855 [AJT68457.3]; T261_3085 [AJT64755.1]; T261_7890 [AJT69487.1]; T261_0014 (fragment) [AJT61707.1]; T261_6470 [AJT68082.3]; T261_6852 (fragment) [AJT68454.3]; T261_4904 [AJT66541.1]; T261_6862 [AJT68464.1]; T261_6853 [AJT68455.1]; T261_08865 (fragment) [AQY20185.1]; T261_6473 [AJT68085.2]; T261_08860 (fragment) [AQT40122.1]; T261_00294 (fragment) [AQY20184.1]
GT2 (18): T261_5059 [AJT66694.1]; T261_7983 [AJT69580.1]; T261_3151 [AJT64821.1]; T261_5116 [AJT66748.1]; T261_1945 [AJT63630.1]; T261_3944 [AJT65605.3]; T261_0830 [AJT62519.3]; T261_3823 [AJT65486.1]; T261_5006 [AJT66641.3]; T261_5120 [AJT66752.3]; T261_5114 [AJT66746.3]; T261_0659 [AJT62348.1]; T261_5121 [AJT66753.1]; T261_3832 [AJT65495.1]; T261_6953 [AJT68555.1]; T261_1979 [AJT63664.1]; T261_7998 [AJT69595.1]; T261_1911 [AJT63596.3]
GT4 (21): T261_7855 [AJT69452.1]; T261_5649 [AJT67266.3]; T261_5825 [AJT67441.1]; T261_6521 [AJT68133.1]; T261_7313 [AJT68911.1]; T261_5292 [AJT66919.1]; T261_6414 [AJT68026.1]; T261_2877 [AJT64548.3]; T261_7172 [AJT68774.3]; T261_5005 [AJT66640.3]; T261_0746 [AJT62435.1]; T261_7969 [AJT69566.1]; T261_7977 [AJT69574.3]; T261_6035 [AJT67651.1]; T261_6732 [AJT68334.1]; T261_0748 [AJT62437.1]; T261_3494 [AJT65162.3]; T261_6387 [AJT67999.1]; T261_5768 [AJT67384.1]; T261_11185 [AQT40413.1]; T261_07441 [AQY20550.1]
GT20 (1): T261_3420 [AJT65089.1]
GT28 (2): T261_6088 [AJT67704.1]; T261_2653 [AJT64327.1]
GT39 (1): T261_4934 [AJT66571.1]
GT51 (6): T261_2822 [AJT64495.3]; T261_3004 [AJT64675.1]; T261_3814 [AJT65478.1]; T261_5224 [AJT66854.1]; T261_2181 [AJT63866.3]; T261_4125 [AJT65782.1]
GT81 (1): T261_3419 [AJT65088.1]
GT87 (2): T261_3393 [AJT65062.1]; T261_5492 [AJT67114.1]
GT119 (5): T261_6087 [AJT67703.3]; T261_5466 [AJT67089.3]; T261_4718 [AJT66357.3]; T261_4173 [AJT65828.1]; T261_2724 [AJT64397.1]
GTnc (4): T261_5072 [AJT66707.1]; T261_1392 [AJT63078.3]; T261_3354 [AJT65024.1]; T261_1210 (fragment) [AJT62897.3]
PL8 (1): T261_2519 [AJT64193.3]
PL12 (1): T261_7974 [AJT69571.1]
CE4 (2): T261_4249 [AJT65903.1]; T261_1271 [AJT62957.1]
CE4+GT2 (1): T261_2182 [AJT63867.3]
CE7 (1): T261_1053 [AJT62741.1]
CE9 (1): T261_3425 [AJT65094.1]
CE14 (2): T261_2938 [AJT64609.1]; T261_3065 [AJT64736.3]
AA10 (3): T261_6451 [AJT68063.1]; T261_09090 [AQY20219.1]; T261_10625 [AQY20449.1]
CBM13 (2): T261_4367 [AJT66020.1]; T261_8482 [AJT70075.1]
CBM35 (1): T261_3427 [AJT65096.1]
CBM48+GH13 (5): T261_2621 [AJT64295.1]; T261_1988 [AJT63673.1]; T261_1994 [AJT63679.1]; T261_2633 [AJT64307.1]; T261_5931 [AJT67547.1]